Flagellar assembly - Staphylococcus sp. AntiMn-1
KEGG pathway stap02040
Organism: Staphylococcus sp. AntiMn-1 (Prokaryotes > Bacteria > Bacilli > Staphylococcus)
The steps and any description are KEGG's general ones. This genome's genes are matched to them by orthology.
Only part of this genome's gene assignments is listed here.
Class: Cellular Processes > Cell motility

Genes:
- AOB58_379: RNA polymerase primary sigma factor [K03086]
